EMBL GEMs Streptomyces auratus AGR0001: Folate Metabolism
Organism: Streptomyces auratus AGR0001
10 reactions and 10 genes.
The model file names no subsystems; reactions are grouped by the subsystem or pathway that their identifiers have in BiGG, VMH, KEGG or MetaCyc, so a group may be only a fragment of its pathway.

reaction | equation | compartment | EC | gene rule | PMID
GCALDD: Glycolaldehyde dehydrogenase | Glycolaldehyde + H2O + Nicotinamide adenine dinucleotide => Glycolate + 2 H+ + Nicotinamide adenine dinucleotide - reduced | cytosol | 1.2.1.21 | WP_006603557.1 or WP_006604064.1 | -
HPPK: 2-amino-4-hydroxy-6-hydroxymethyldihydropteridine diphosphokinase | ATP + 2 Amino 4 hydroxy 6 hydroxymethyl 7 8 dihydropteridine => AMP + H+ + 2 Amino 4 hydroxy 6 hydroxymethyl 7 8 dihydropteridine diphosphate | cytosol | - | WP_006604036.1 | -
FOLD3: Dihydropteroate synthase | 4-Aminobenzoate + 2 Amino 4 hydroxy 6 hydroxymethyl 7 8 dihydropteridine diphosphate => Dihydropteroate + Diphosphate | cytosol | 2.5.1.15 | WP_006603292.1 or WP_006604039.1 | -
MTHFD: Methylenetetrahydrofolate dehydrogenase (NADP) | 5,10-Methylenetetrahydrofolate + Nicotinamide adenine dinucleotide phosphate <=> 5,10-Methenyltetrahydrofolate + Nicotinamide adenine dinucleotide phosphate - reduced | cytosol | 1.5.1.5 | WP_006603724.1 | -
MTHFC: Methenyltetrahydrofolate cyclohydrolase | H2O + 5,10-Methenyltetrahydrofolate <=> 10-Formyltetrahydrofolate + H+ | cytosol | 3.5.4.9 | WP_006603724.1 | -
FTHFD: Formyltetrahydrofolate deformylase | 10-Formyltetrahydrofolate + H2O => Formate + H+ + 5,6,7,8-Tetrahydrofolate | cytosol | 3.5.1.10 | WP_006603772.1 or WP_006608134.1 | -
MTHFD2i: Methylenetetrahydrofolate dehydrogenase  NAD | 5,10-Methylenetetrahydrofolate + Nicotinamide adenine dinucleotide => 5,10-Methenyltetrahydrofolate + Nicotinamide adenine dinucleotide - reduced | cytosol | 1.5.1.15 | WP_006602399.1 or WP_006603724.1 | -
MTHFR2: 5,10-methylenetetrahydrofolate reductase (NADH) | 2 H+ + 5,10-Methylenetetrahydrofolate + Nicotinamide adenine dinucleotide - reduced => 5-Methyltetrahydrofolate + Nicotinamide adenine dinucleotide | cytosol | 1.5.1.20 | WP_051006930.1 | -
MTHFR2_1: 5,10-methylenetetrahydrofolate reductase (NADH) | H+ + 5,10-Methylenetetrahydrofolate + Nicotinamide adenine dinucleotide - reduced => 5-Methyltetrahydrofolate + Nicotinamide adenine dinucleotide | cytosol | 1.5.1.20 | WP_051006930.1 | -
MTHFR3: 5 10 methylenetetrahydrofolatereductase  NADPH | 2 H+ + 5,10-Methylenetetrahydrofolate + Nicotinamide adenine dinucleotide phosphate - reduced => 5-Methyltetrahydrofolate + Nicotinamide adenine dinucleotide phosphate | cytosol | 1.5.1.20 | WP_051006930.1 | -

Genes: WP_006603292.1, WP_006604039.1, WP_006603772.1, WP_006608134.1, WP_006603557.1, WP_006604064.1, WP_006604036.1, WP_006603724.1, WP_006602399.1, WP_051006930.1